Autophagy - animal - Phyllostomus discolor (pale spear-nosed bat)
KEGG pathway pdic04140
Organism: Phyllostomus discolor (pale spear-nosed bat) (Eukaryotes > Animals > Mammals > Chiroptera)
Projected from a reference pathway through KEGG orthologs, so not all of it need apply to this organism.
Class: Cellular Processes > Transport and catabolism

Autophagy (or macroautophagy) is a cellular catabolic pathway involving in protein degradation, organelle turnover, and non-selective breakdown of cytoplasmic components, which is evolutionarily conserved among eukaryotes and exquisitely regulated. This progress initiates with production of the autophagosome, a double-membrane intracellular structure of reticular origin that engulfs cytoplasmic contents and ultimately fuses with lysosomes for cargo degradation. Autophagy is regulated in response to extra- or intracellular stress and signals such as starvation, growth factor deprivation and ER stress. Constitutive level of autophagy plays an important role in cellular homeostasis and maintains quality control of essential cellular components.

[Interactions and regulation (reference wiring, genes placed by orthology)]
Key: -> activation, -| inhibition, => induced expression, =| repressed expression, --- binding, -+- dissociation, ..> indirect effect, -/- lost interaction, ... state change.
the complex of IGF1R + INS -> IRS1/IRS2/IRS4
the complex of IGF1R + INS -> HRAS group (HRAS, KRAS, NRAS, MRAS, RRAS, RRAS2) (indirect effect)
IRS1/IRS2/IRS4 -> PIK3CA group (PIK3CA, PIK3CD, PIK3CB, PIK3R3, PIK3R1, PIK3R2)
PIK3CA group -> Phosphatidylinositol-3,4,5-trisphosphate (phosphorylation)
Phosphatidylinositol-3,4,5-trisphosphate -> PDPK1
PDPK1 -> AKT1/AKT2/AKT3 (phosphorylation)
AKT1/AKT2/AKT3 -| the complex of TSC2 + TSC1 (phosphorylation)
the complex of TSC2 + TSC1 -| RHEB
RHEB -> the complex of RPTOR + DEPTOR + MTOR + AKT1S1 + MLST8
the complex of RPTOR + DEPTOR + MTOR + AKT1S1 + MLST8 -> IGBP1/SHLD1/114500742 [IGBP1]; RPS6KB2/RPS6KB1
the complex of RPTOR + DEPTOR + MTOR + AKT1S1 + MLST8 -| ULK1/ULK2; ATG13 (phosphorylation)
RPS6KB2/RPS6KB1 -| IRS1/IRS2/IRS4 (indirect effect)
IGBP1/SHLD1/114500742 [IGBP1] -> PPP2CB/PPP2CA
PPP2CB/PPP2CA -| ULK1/ULK2 (dephosphorylation)
ULK1/ULK2 -> ATG2B/ATG2A; RB1CC1; ATG13; BECN1/BECN2; AMBRA1; SMCR8 (phosphorylation)
ULK1/ULK2 -> ATG14
ULK1/ULK2 --- ATG101
ATG13 -> ATG9A/ATG9B; ATG14; VMP1
ATG13 --- RB1CC1; ATG101
RB1CC1 -> ATG16L1/ATG16L2
VMP1 -> BECN1/BECN2
BECN1/BECN2 -> NRBF2; PIK3C3
NRBF2 -> PIK3C3
PIK3C3 -> 1-Phosphatidyl-D-myo-inositol (phosphorylation)
ATG14 -> NRBF2
ATG14 --- BECN1/BECN2
ATG2B/ATG2A --- WIPI1 group (WIPI1, WIPI2, WDR45B, WDR45)
WIPI1 group -> ATG16L1/ATG16L2
AMBRA1 -> BECN1/BECN2 (phosphorylation)
AMBRA1 -> TRAF6
TRAF6 -> ULK1/ULK2 (ubiquitination)
HRAS group -> PDPK1 (indirect effect)
HRAS group -> RAF1
RAF1 -> MAP2K1/MAP2K2 (phosphorylation)
MAP2K1/MAP2K2 -> MAPK3/MAPK1 (phosphorylation)
MAPK3/MAPK1 -> the complex of TSC2 + TSC1 (phosphorylation)
PTEN -| Phosphatidylinositol-3,4,5-trisphosphate (dephosphorylation)
DEPTOR -| MTOR
the complex of TBK1 + TANK -> SMCR8 (phosphorylation)
the complex of C9orf72 + WDR41 + SMCR8 -> RAB8A/RAB39B
RAB8A/RAB39B --- GDP
RAB8A/RAB39B --- GTP
RAB8A/RAB39B -> SQSTM1
RAB1A -> C9orf72
C9orf72 --- ULK1/ULK2; ATG13; RB1CC1
HIF1A -> DDIT4; BNIP3 (indirect effect)
BNIP3 -| RHEB; the complex of BCL2 + BCL2L1
the complex of BCL2 + BCL2L1 -| BECN1/BECN2
DDIT4 -> the complex of TSC2 + TSC1
PRKCD -> MAPK10/MAPK8/MAPK9
MAPK10/MAPK8/MAPK9 -| the complex of BCL2 + BCL2L1 (phosphorylation)
the complex of RRAGA/RRAGB/114504079 [RRAGA_B] + RRAGD/RRAGC -> the complex of RPTOR + DEPTOR + MTOR + AKT1S1 + MLST8
MLST8 --- MTOR
STK11 -> PRKAA2/PRKAA1 (phosphorylation)
PRKAA2/PRKAA1 -> the complex of TSC2 + TSC1 (phosphorylation)
PRKAA2/PRKAA1 -| RPTOR (phosphorylation)
RPTOR --- MTOR
CAMKK2 -> PRKAA2/PRKAA1 (phosphorylation)
MAP3K7 -> PRKAA2/PRKAA1 (phosphorylation)
PRKACB/PRKACA -| PRKAA2/PRKAA1; ULK1/ULK2; ATG13; GABARAPL2 group (GABARAPL2, GABARAPL1, GABARAP, MAP1LC3B, MAP1LC3A, MAP1LC3C) (phosphorylation)
PRKACB/PRKACA -> AKT1S1 (phosphorylation)
AKT1S1 -| MTOR; RPTOR
ITPR1 -| BECN1/BECN2
TP53INP2 -> VMP1; GABARAPL2 group
STX17 -> ATG14
SUPT20H -> ATG9A/ATG9B
SH3GLB1 -> UVRAG; ATG9A/ATG9B
UVRAG -| ATG14 (indirect effect)
UVRAG -> RUBCN; BECN1/BECN2
RUBCN -| PIK3C3 (indirect effect)
ERN1 -> MAPK10/MAPK8/MAPK9 (indirect effect)
EIF2AK3 phosphorylates EIF2S1/114500522 [EIF2S1]
EIF2AK4 phosphorylates EIF2S1/114500522 [EIF2S1]
DAPK2/DAPK1/DAPK3 -> BECN1/BECN2 (phosphorylation)
BAD -| the complex of BCL2 + BCL2L1
HMGB1/114495240 [HMGB1]/114508389 [HMGB1] -> BECN1/BECN2
PIK3R4 -> PIK3C3
MTMR4/MTMR3 -| 1-Phosphatidyl-1D-myo-inositol 3-phosphate (dephosphorylation)
1-Phosphatidyl-1D-myo-inositol 3-phosphate -> WIPI1 group; ZFYVE1
MTMR14 -| 1-Phosphatidyl-1D-myo-inositol 3-phosphate (dephosphorylation)
ATG7 -> ATG12; GABARAPL2 group
ATG12 --- ATG5
ATG10 -> ATG12
ATG16L1/ATG16L2 --- the complex of ATG5 + ATG12
RAB33B -> ATG16L1/ATG16L2
the complex of ATG12 + ATG5 + ATG16L1/ATG16L2 -> ATG3
the complex of ATG12 + ATG5 + ATG16L1/ATG16L2 -> GABARAPL2 group (indirect effect)
ATG3 -> GABARAPL2 group
PRKCQ -> GABARAPL2 group (indirect effect)
ATG4B group (ATG4B, ATG4C, ATG4D, ATG4A) -> GABARAPL2 group
CFLAR -| ATG3
Phosphatidylethanolamine --- GABARAPL2 group
GABARAPL2 group --- SQSTM1 group (SQSTM1, NBR1, OPTN, CALCOCO2, TAX1BP1, WDFY3)
SQSTM1 group --- UBA52 group (UBA52, RPS27A, UBB, UBC, 114496160 [RP-L40e], 114499520 [RP-L40e], 114512124 [RP-L40e], 114513188 [RP-L40e], 114497783 [RP-S27Ae])
STX17 --- SNAP29
SNAP29 --- VAMP8
YKT6 --- SNAP29
SNAP29 --- STX7
GABARAPL2 group --- EPG5; PLEKHM1; VPS11 group (VPS11, VPS16, VPS18, VPS33A, VPS39, VPS41); BIRC6; GORASP2/GORASP1
EPG5 --- RAB7A/RAB7B
GORASP2/GORASP1 --- LAMP2/LAMP1
VPS11 group --- RAB7A/RAB7B
PLEKHM1 --- RAB7A/RAB7B

[Genes]
PIK3C3 (114506610): phosphatidylinositol 3-kinase catalytic subunit type 3 [K00914; EC 2.7.1.137]
PIK3CA (114490993): LOW QUALITY PROTEIN: phosphatidylinositol 4,5-bisphosphate 3-kinase catalytic subunit alpha isoform [K00922; EC 2.7.1.153]
PIK3CD (114497407): phosphatidylinositol 4,5-bisphosphate 3-kinase catalytic subunit delta isoform isoform X1 [K00922; EC 2.7.1.153]
PIK3CB (114501452): phosphatidylinositol 4,5-bisphosphate 3-kinase catalytic subunit beta isoform isoform X1 [K00922; EC 2.7.1.153]
PTEN (114497080): phosphatidylinositol 3,4,5-trisphosphate 3-phosphatase and dual-specificity protein phosphatase PTEN [K01110; EC 3.1.3.16, 3.1.3.48, 3.1.3.67]
CTSB (114503270): cathepsin B isoform X1 [K01363; EC 3.4.22.1]
114512568: cathepsin L1-like isoform X1 [K01365; EC 3.4.22.15]
CTSV (114512577): cathepsin L2 [K01365; EC 3.4.22.15]
CTSD (114499337): cathepsin D [K01379; EC 3.4.23.5]
BAD (114499526): bcl2-associated agonist of cell death isoform X2 [K02158]
BCL2 (114507071): apoptosis regulator Bcl-2 [K02161]
PIK3R3 (114496100): phosphatidylinositol 3-kinase regulatory subunit gamma isoform X1 [K02649]
PIK3R1 (114501063): phosphatidylinositol 3-kinase regulatory subunit alpha isoform X1 [K02649]
PIK3R2 (114502559): phosphatidylinositol 3-kinase regulatory subunit beta [K02649]
HRAS (114499504): GTPase HRas isoform X2 [K02833]
114496160: ubiquitin-like [K02927]
114499520: LOW QUALITY PROTEIN: uncharacterized protein LOC114499520 [K02927]
UBA52 (114502682): ubiquitin-60S ribosomal protein L40 [K02927]
114512124: ubiquitin-60S ribosomal protein L40-like [K02927]
114513188: ubiquitin-60S ribosomal protein L40-like [K02927]
114497783: ubiquitin-like [K02977]
RPS27A (114499254): ubiquitin-40S ribosomal protein S27a [K02977]
TRAF6 (114500758): TNF receptor-associated factor 6 [K03175; EC 2.3.2.27]
EIF2S1 (114492274): LOW QUALITY PROTEIN: eukaryotic translation initiation factor 2 subunit 1 [K03237]
114500522: LOW QUALITY PROTEIN: eukaryotic translation initiation factor 2 subunit 1-like [K03237]
PRKACB (114496184): cAMP-dependent protein kinase catalytic subunit beta isoform X1 [K04345; EC 2.7.11.11]
PRKACA (114502442): cAMP-dependent protein kinase catalytic subunit alpha isoform X1 [K04345; EC 2.7.11.11]
RAF1 (114501905): RAF proto-oncogene serine/threonine-protein kinase [K04366; EC 2.7.11.1]
MAP2K1 (114491735): dual specificity mitogen-activated protein kinase kinase 1 isoform X1 [K04368; EC 2.7.12.2]
MAP2K2 (114503388): dual specificity mitogen-activated protein kinase kinase 2 [K04369; EC 2.7.12.2]
MAPK3 (114496946): mitogen-activated protein kinase 3 [K04371; EC 2.7.11.24]
MAPK1 (114510156): mitogen-activated protein kinase 1 [K04371; EC 2.7.11.24]
PPP2CB (114508871): serine/threonine-protein phosphatase 2A catalytic subunit beta isoform [K04382; EC 3.1.3.16]
PPP2CA (114509174): serine/threonine-protein phosphatase 2A catalytic subunit alpha isoform [K04382; EC 3.1.3.16]
MAP3K7 (114493958): mitogen-activated protein kinase kinase kinase 7 isoform X1 [K04427; EC 2.7.11.25]
MAPK10 (114492422): mitogen-activated protein kinase 10 isoform X1 [K04440; EC 2.7.11.24]
MAPK8 (114496029): mitogen-activated protein kinase 8 [K04440; EC 2.7.11.24]
MAPK9 (114509631): mitogen-activated protein kinase 9 isoform X2 [K04440; EC 2.7.11.24]
AKT1 (114492688): RAC-alpha serine/threonine-protein kinase [K04456; EC 2.7.11.1]
AKT2 (114510957): RAC-beta serine/threonine-protein kinase [K04456; EC 2.7.11.1]
AKT3 (114512350): RAC-gamma serine/threonine-protein kinase [K04456; EC 2.7.11.1]
INS (114500824): insulin [K04526]
BCL2L1 (114506927): bcl-2-like protein 1 [K04570]
RPS6KB2 (114499422): ribosomal protein S6 kinase beta-2 [K04688; EC 2.7.11.1]
RPS6KB1 (114502684): ribosomal protein S6 kinase beta-1 isoform X1 [K04688; EC 2.7.11.1]
CFLAR (114494605): CASP8 and FADD-like apoptosis regulator isoform X1 [K04724]
ITPR1 (114501461): LOW QUALITY PROTEIN: inositol 1,4,5-trisphosphate receptor type 1 [K04958]
IGF1R (114488551): insulin-like growth factor 1 receptor isoform X2 [K05087; EC 2.7.10.1]
TBK1 (114513223): LOW QUALITY PROTEIN: serine/threonine-protein kinase TBK1 [K05410; EC 2.7.11.10]
PRKCD (114501653): protein kinase C delta type [K06068; EC 2.7.11.13]
PDPK1 (114495251): 3-phosphoinositide-dependent protein kinase 1 isoform X1 [K06276; EC 2.7.11.1]
LAMP2 (114504554): lysosome-associated membrane glycoprotein 2 isoform X1 [K06528]
LAMP1 (114508510): lysosome-associated membrane glycoprotein 1 isoform X1 [K06528]
IRS2 (114508468): insulin receptor substrate 2 isoform X2 [K07187]
PRKAA2 (114497366): 5'-AMP-activated protein kinase catalytic subunit alpha-2 [K07198; EC 2.7.11.31]
PRKAA1 (114500636): 5'-AMP-activated protein kinase catalytic subunit alpha-1 isoform X1 [K07198; EC 2.7.11.31]
MTOR (114496034): serine/threonine-protein kinase mTOR [K07203; EC 2.7.11.1]
RPTOR (114502272): regulatory-associated protein of mTOR [K07204]
TSC1 (114502990): LOW QUALITY PROTEIN: hamartin [K07206]
TSC2 (114509258): tuberin isoform X7 [K07207]
RHEB (114507715): GTP-binding protein Rheb [K07208]
STK11 (114504186): serine/threonine-protein kinase STK11 isoform X2 [K07298; EC 2.7.11.1]
CAMKK2 (114509708): calcium/calmodulin-dependent protein kinase kinase 2 isoform X4 [K07359; EC 2.7.11.17]
KRAS (114512682): GTPase KRas isoform X1 [K07827]
NRAS (114489186): GTPase NRas [K07828]
RRAS (114511018): ras-related protein R-Ras [K07829]
RRAS2 (114500321): ras-related protein R-Ras2 isoform X1 [K07830]
MRAS (114501811): ras-related protein M-Ras [K07831]
RAB1A (114499567): ras-related protein Rab-1A [K07874]
RAB7A (114506480): ras-related protein Rab-7a [K07897; EC 3.6.5.2]
RAB7B (114511996): Ras-related protein Rab-7B [K07898]
RAB8A (114503502): ras-related protein Rab-8A [K07901]
RAB33B (114503173): ras-related protein Rab-33B [K07920]
RAB39B (114505246): Ras-related protein Rab-39B [K07925]
MLST8 (114498939): target of rapamycin complex subunit LST8 [K08266]
HIF1A (114493394): hypoxia-inducible factor 1-alpha isoform X1 [K08268]
ULK2 (114515150): serine/threonine-protein kinase ULK2 isoform X1 [K08269; EC 2.7.11.1]
DDIT4 (114496737): DNA-damage-inducible transcript 4 [K08270]
ATG13 (114499357): autophagy-related protein 13 [K08331]
PIK3R4 (114501456): phosphoinositide 3-kinase regulatory subunit 4 [K08333; EC 2.7.11.1]
BECN1 (114502486): beclin [K08334]
BECN2 (114512273): beclin [K08334]
ATG12 (114507089): ubiquitin-like protein ATG12 [K08336]
ATG7 (114501600): ubiquitin-like modifier-activating enzyme ATG7 [K08337]
ATG5 (114494439): autophagy protein 5 isoform X1 [K08339]
GABARAPL2 (114488222): gamma-aminobutyric acid receptor-associated protein-like 2 [K08341]
GABARAPL1 (114513354): gamma-aminobutyric acid receptor-associated protein-like 1 [K08341]
GABARAP (114515006): gamma-aminobutyric acid receptor-associated protein [K08341]
ATG4B (114494523): cysteine protease ATG4 [K08342; EC 3.4.22.-]
ATG4C (114497431): cysteine protease ATG4 [K08342; EC 3.4.22.-]
ATG4D (114502518): cysteine protease ATG4 [K08342; EC 3.4.22.-]
ATG4A (114505153): cysteine protease ATG4 [K08342; EC 3.4.22.-]
ATG3 (114490833): ubiquitin-like-conjugating enzyme ATG3 [K08343]
STX7 (114495241): syntaxin-7 isoform X1 [K08488]
STX17 (114507663): syntaxin 17 [K08491]
SNAP29 (114509463): synaptosomal-associated protein 29 [K08509]
VAMP8 (114499708): vesicle-associated membrane protein 8 [K08512]
YKT6 (114490242): synaptobrevin homolog YKT6 [K08516]
UBC (114510445): polyubiquitin-C [K08770]
UBB (114515031): polyubiquitin-B isoform X2 [K08770]
DAPK2 (114493369): death-associated protein kinase 2 isoform X3 [K08803; EC 2.7.11.1]
DAPK1 (114493387): death-associated protein kinase 1 isoform X1 [K08803; EC 2.7.11.1]
DAPK3 (114503216): death-associated protein kinase 3 [K08803; EC 2.7.11.1]
ERN1 (114503814): serine/threonine-protein kinase/endoribonuclease IRE1 isoform X1 [K08852; EC 2.7.11.1, 3.1.26.-]
EIF2AK3 (114496093): eukaryotic translation initiation factor 2-alpha kinase 3 [K08860; EC 2.7.11.1]
MAP1LC3B (114488171): microtubule-associated protein 1 light chain [K10435]
MAP1LC3A (114506952): microtubule-associated protein 1 light chain [K10435]
MAP1LC3C (114512457): microtubule-associated protein 1 light chain [K10435]
BIRC6 (114498432): baculoviral IAP repeat-containing protein 6 isoform X1 [K10586; EC 2.3.2.23]
114495240: LOW QUALITY PROTEIN: high mobility group protein B1-like [K10802]
114508389: LOW QUALITY PROTEIN: high mobility group protein B1-like [K10802]
HMGB1 (114512760): high mobility group protein B1 [K10802]
SH3GLB1 (114496384): endophilin-B1 isoform X1 [K11248]
TANK (114494274): TRAF family member-associated NF-kappa-B activator isoform X1 [K12650]
SQSTM1 (114509393): sequestosome-1 isoform X1 [K14381]
BNIP3 (114497019): BCL2/adenovirus E1B 19 kDa protein-interacting protein 3 [K15464]
IRS1 (114494358): insulin receptor substrate 1 [K16172]
AKT1S1 (114511038): proline-rich AKT1 substrate 1 isoform X1 [K16184]
RRAGA (114497292): Ras-related GTP-binding protein A/B [K16185]
114504079: Ras-related GTP-binding protein A/B [K16185]
RRAGB (114504570): Ras-related GTP-binding protein A/B [K16185]
RRAGD (114494407): Ras-related GTP-binding protein C/D [K16186]
RRAGC (114496115): Ras-related GTP-binding protein C/D [K16186]
EIF2AK4 (114491717): eIF-2-alpha kinase GCN2 isoform X1 [K16196; EC 2.7.11.1]
IRS4 (114505548): LOW QUALITY PROTEIN: insulin receptor substrate 4 [K17446]
RB1CC1 (114501526): RB1-inducible coiled-coil protein 1 [K17589]
ZFYVE1 (114491752): zinc finger FYVE domain-containing protein 1 [K17603]
114500742: immunoglobulin-binding protein 1 [K17606]
IGBP1 (114505061): immunoglobulin-binding protein 1 [K17606]
SHLD1 (114506638): immunoglobulin-binding protein 1 [K17606]
ATG10 (114511871): ubiquitin-like-conjugating enzyme ATG10 [K17888]
ATG14 (114492675): beclin 1-associated autophagy-related key regulator [K17889]
ATG16L1 (114494410): autophagy-related protein 16-1 [K17890]
ATG2B (114492244): autophagy-related protein 2 [K17906]
ATG2A (114499537): autophagy-related protein 2 [K17906]
ATG9A (114493832): autophagy-related protein 9 [K17907]
ATG9B (114507949): autophagy-related protein 9 [K17907]
WIPI1 (114503190): autophagy-related protein 18 [K17908]
WIPI2 (114509148): autophagy-related protein 18 [K17908]
AMBRA1 (114499714): activating molecule in BECN1-regulated autophagy protein 1 [K17985]
NBR1 (114502456): next to BRCA1 gene 1 protein [K17987]
PRKCQ (114493034): protein kinase C theta type isoform X2 [K18052; EC 2.7.11.13]
MTMR4 (114503305): myotubularin-related protein 4 isoform X1 [K18082; EC 3.1.3.48, 3.1.3.64, 3.1.3.95]
MTMR3 (114509233): myotubularin-related protein 3 isoform X2 [K18082; EC 3.1.3.48, 3.1.3.64, 3.1.3.95]
MTMR14 (114501503): myotubularin-related protein 14 isoform X1 [K18086; EC 3.1.3.64, 3.1.3.95]
RUBCN (114490437): run domain Beclin-1 interacting and cysteine-rich containing protein [K19330]
ATG101 (114513776): autophagy-related protein 101 [K19730]
OPTN (114492437): optineurin [K19946]
VPS11 (114498558): vacuolar protein sorting-associated protein 11 [K20179]
VPS16 (114506237): vacuolar protein sorting-associated protein 16 [K20180]
VPS18 (114491762): vacuolar protein sorting-associated protein 18 [K20181]
VPS33A (114509477): vacuolar protein sorting-associated protein 33A [K20182]
VPS39 (114491777): Vam6/Vps39-like protein vacuolar protein sorting-associated protein 39 [K20183]
VPS41 (114507982): vacuolar protein sorting-associated protein 41 [K20184]
DEPTOR (114514725): DEP domain-containing mTOR-interacting protein [K20402]
ATG16L2 (114499722): autophagy-related protein 16-2 [K20868]
SUPT20H (114508459): transcription factor SPT20 homolog isoform X1 [K21245]
NRBF2 (114497459): nuclear receptor-binding factor 2 [K21246]
TP53INP2 (114506334): tumor protein p53-inducible nuclear protein 2 [K21247]
VMP1 (114502546): vacuole membrane protein 1 [K21248]
UVRAG (114499549): UV radiation resistance-associated gene protein [K21249]
TAX1BP1 (114507649): Tax1-binding protein 1 [K21347]
CALCOCO2 (114502913): calcium-binding and coiled-coil domain-containing protein 2 [K21348]
ULK1 (114489729): serine/threonine-protein kinase ULK1 isoform X1 [K21357; EC 2.7.11.1]
WDFY3 (114491604): WD repeat and FYVE domain-containing protein 3 [K22262]
WDR45B (114503049): WD repeat-containing protein 45 [K22991]
WDR45 (114504747): WD repeat-containing protein 45 [K22991]
PLEKHM1 (114503983): pleckstrin homology domain-containing family M member 1 [K23282]
C9orf72 (114497308): guanine nucleotide exchange protein C9orf72 [K23609]
WDR41 (114506352): WD repeat-containing protein 41 [K23610]
SMCR8 (114515011): guanine nucleotide exchange protein SMCR8 [K23611]
EPG5 (114506337): ectopic P granules protein 5 [K23883]
GORASP2 (114495250): Golgi reassembly-stacking protein [K26797]
GORASP1 (114501721): Golgi reassembly-stacking protein [K26797]
